# Ascorbate and aldarate metabolism - Parvicella tangerina
KEGG pathway ptan00053
Organism: Parvicella tangerina (Prokaryotes > Bacteria > Bacteroidota > Parvicella)
Genes are placed on KEGG's reference pathway by orthology. The organism may not use every step.
Only part of this genome's gene assignments is listed here.
Class: Metabolism > Carbohydrate metabolism

Reactions:
UDP-glucose => UDP-glucuronate. UDP-glucose + H2O + 2 NAD+ <=> UDP-glucuronate + 2 NADH + 2 H+ (R00286, EC 1.1.1.22). Catalysed by UDPglucose 6-dehydrogenase: tuaD (CRYO30217_03205).
D-Glucuronolactone <=> D-Glucarate. D-Glucuronolactone + NAD+ + 2 H2O <=> D-Glucarate + NADH + H+ (R02957, EC 1.2.1.3). Catalysed by aldehyde dehydrogenase (NAD+): aldB (CRYO30217_00716), gucD (CRYO30217_00718), alkH (CRYO30217_02669).
2,5-Dioxopentanoate <=> 2-Oxoglutarate. 2,5-Dioxopentanoate + NADP+ + H2O <=> 2-Oxoglutarate + NADPH + H+ (R00264, EC 1.2.1.3). Catalysed by aldehyde dehydrogenase (NAD+): aldB, gucD, alkH.
